D-myo-inositol (1,4,5)-trisphosphate degradation

Organism: Phyllostachys edulis
Source: MosobambooCyc enzyme list, placed on PMN pathways by enzyme name (computationally predicted pathway/genome database)

Identifier: PWY-6363
Pathway class: Cyclitol Degradation
Linked pathways: myo-inositol -> 3-phosphoinositide biosynthesis -> D-myo-inositol (1,4,5)-trisphosphate biosynthesis; D-myo-inositol (1,4,5)-trisphosphate -> D-myo-inositol (1,4,5)-trisphosphate biosynthesis
Evidence in the reference record: computational

Summary (from the reference record of this pathway):
Summary from MetaCyc: D-myo-inositol (1,4,5)-trisphosphate is a secondary messenger molecule used in signal transduction and lipid signaling in eukaryotic cells. It mediates the biological response of a large number of hormones and neurotransmitters in target cells by regulating calcium release from intracellular stores. D-myo-inositol (1,4,5)-trisphosphate is synthesized by hydrolysis of phosphatidylinositol 4,5-bisphosphate (PIP2), a phospholipid that is located in the plasma membrane, by the action of phospholipase C, as described in D-myo-inositol (1,4,5)-trisphosphate biosynthesis. Once formed, the levels of D-myo-inositol (1,4,5)-trisphosphate are tightly regulated by two mechanisms. In the first mechanism, which is described in this pathway, the compound is dephosphorylated in three successive steps, via D-myo-inositol (1,4)-bisphosphate and 1D-myo-inositol 4-monophosphate [PMID 6285891, 6095097], providing myo-inositol that can be recycled to the plasma membrane as posphatidylinositol. In the second mechanism, D-myo-inositol (1,4,5)-trisphosphate is phosphorylated further to generate additional phosphoinositol compounds, many of which play key roles in various cellular processes (see D-myo-inositol (1,3,4)-trisphosphate biosynthesis).

Reaction steps:
1. H2O + D-myo-inositol (1,4,5)-trisphosphate => D-myo-inositol (1,4)-bisphosphate + phosphate (EC 3.1.3.56; 3.1.3.56-RXN)
   enzyme: Ins(1,4,5)P3 5-phosphatase, encoded by PH02Gene48264, PH02Gene12654, PH02Gene04670, PH02Gene20181, PH02Gene07100
2. D-myo-inositol (1,4)-bisphosphate + H2O => phosphate + 1D-myo-inositol 4-monophosphate (EC 3.1.3.57; 3.1.3.57-RXN)
   enzyme: inositol 1,4-bisphosphate 1-phosphatase, encoded by PH02Gene07013
3. 1D-myo-inositol 4-monophosphate + H2O => myo-inositol + phosphate (EC 3.1.3.25; RXN-10952)
   no enzyme is linked to this step in the database

Genes (6): PH02Gene48264, PH02Gene12654, PH02Gene04670, PH02Gene20181, PH02Gene07100, PH02Gene07013
